Organism: Physcomitrium patens
Source: MapMan bin assignment (PLAZA 5.0)

Genes assigned to this bin (2):
- LOC112280508 (arabinosyltransferase RRA2)
- LOC112289410 (arabinosyltransferase RRA2)

MapMan bin: Protein modification > glycosylation > O-linked glycosylation > hydroxyproline O-linked glycosylation > arabinosyltransferase (RRA)
Identifier: 18.1.2.1.4
Parent bin: Protein modification > glycosylation > O-linked glycosylation > hydroxyproline O-linked glycosylation
